# Lus10027412.g targets

Organism: Linum usitatissimum
Source: PlantRegMap
Method: promoter motif matches that lie in conserved elements or pass the FunTFBS conservation filter

Targets with a functional binding site (FunTFBS) (28):
Lus10037396.g, Lus10014045.g, Lus10015366.g, Lus10008951.g, Lus10036915.g, Lus10019082.g, Lus10003675.g, Lus10041836.g, Lus10017060.g, Lus10031772.g, Lus10008910.g, Lus10031535.g, Lus10027071.g, Lus10031194.g, Lus10042679.g, Lus10008950.g, Lus10028870.g, Lus10015145.g, Lus10028383.g, Lus10019646.g, Lus10038798.g, Lus10005169.g, Lus10039759.g, Lus10003233.g, Lus10004202.g,
Lus10037070.g, Lus10028869.g, Lus10015549.g
